NADH dehydrogenase in Ferruginibacter albus KIS38-8

Genome GCF_020042285.1 (Bacteroidota); 14 of 15 orthologous groups present.

- NuoB, NADH:ubiquinone oxidoreductase 20 kD subunit (chain B) or related Fe-S oxidoreductase (COG0377; EC 7.1.1.2): K9M53_RS13425 (WP_224015740.1, 187 aa)
  a ubiquinone + NADH + 5 H(+)(in) = a ubiquinol + NAD(+) + 4 H(+)(out)
- NuoD, NADH:ubiquinone oxidoreductase 49 kD subunit (chain D) (COG0649; EC 7.1.1.2): K9M53_RS13415 (WP_224015735.1, 406 aa)
  a ubiquinone + NADH + 5 H(+)(in) = a ubiquinol + NAD(+) + 4 H(+)(out)
- NuoK, NADH:ubiquinone oxidoreductase subunit 11 or 4L (chain K) (COG0713; EC 7.1.1.2): K9M53_RS13375 (WP_224015717.1, 109 aa)
  a ubiquinone + NADH + 5 H(+)(in) = a ubiquinol + NAD(+) + 4 H(+)(out)
- NuoA, NADH:ubiquinone oxidoreductase subunit 3 (chain A) (COG0838; EC 7.1.1.2): K9M53_RS13430 (WP_224015743.1, 131 aa)
  a ubiquinone + NADH + 5 H(+)(in) = a ubiquinol + NAD(+) + 4 H(+)(out)
- NuoJ, NADH:ubiquinone oxidoreductase subunit 6 (chain J) (COG0839; EC 7.1.1.2): K9M53_RS13380 (WP_224015719.1, 169 aa)
  a ubiquinone + NADH + 5 H(+)(in) = a ubiquinol + NAD(+) + 4 H(+)(out)
- NuoC, NADH:ubiquinone oxidoreductase 27 kD subunit (chain C) (COG0852; EC 7.1.1.2): K9M53_RS13420 (WP_224015737.1, 196 aa)
  a ubiquinone + NADH + 5 H(+)(in) = a ubiquinol + NAD(+) + 4 H(+)(out)
- NuoH, NADH:ubiquinone oxidoreductase subunit 1 (chain H) (COG1005; EC 7.1.1.2): K9M53_RS13390 (WP_224015724.1, 354 aa)
  a ubiquinone + NADH + 5 H(+)(in) = a ubiquinol + NAD(+) + 4 H(+)(out)
- NuoN, NADH:ubiquinone oxidoreductase subunit 2 (chain N) (COG1007; EC 7.1.1.2): K9M53_RS13360 (WP_224015710.1, 463 aa)
  a ubiquinone + NADH + 5 H(+)(in) = a ubiquinol + NAD(+) + 4 H(+)(out)
- NuoM, NADH:ubiquinone oxidoreductase subunit 4 (chain M) (COG1008; EC 7.1.1.2): K9M53_RS13365 (WP_224015712.1, 493 aa)
  a ubiquinone + NADH + 5 H(+)(in) = a ubiquinol + NAD(+) + 4 H(+)(out)
- NuoL, Membrane H+-translocase/NADH:ubiquinone oxidoreductase subunit 5 (chain L)/Multisubunit Na+/H+ antiporter, MnhA subunit (COG1009; EC 7.1.1.2): K9M53_RS13370 (WP_224015714.1, 635 aa)
  a ubiquinone + NADH + 5 H(+)(in) = a ubiquinol + NAD(+) + 4 H(+)(out)
- NuoG, NADH dehydrogenase/NADH:ubiquinone oxidoreductase 75 kD subunit (chain G) (COG1034; EC 7.1.1.2): K9M53_RS13395 (WP_224015726.1, 383 aa)
  a ubiquinone + NADH + 5 H(+)(in) = a ubiquinol + NAD(+) + 4 H(+)(out)
- NuoI, Formate hydrogenlyase subunit 6/NADH:ubiquinone oxidoreductase 23 kD subunit (chain I) (COG1143; EC 7.1.1.2): K9M53_RS13385 (WP_224015722.1, 184 aa)
  a ubiquinone + NADH + 5 H(+)(in) = a ubiquinol + NAD(+) + 4 H(+)(out)
- NuoF, NADH:ubiquinone oxidoreductase, NADH-binding 51 kD subunit (chain F) (COG1894; EC 7.1.1.2): K9M53_RS13400 (WP_224015729.1, 452 aa)
  a ubiquinone + NADH + 5 H(+)(in) = a ubiquinol + NAD(+) + 4 H(+)(out)
- NuoE, NADH:ubiquinone oxidoreductase 24 kD subunit (chain E) (COG1905; EC 7.1.1.2): K9M53_RS13410 (WP_224015733.1, 167 aa)
  a ubiquinone + NADH + 5 H(+)(in) = a ubiquinol + NAD(+) + 4 H(+)(out)
Not found in this genome: NDUFA12 (COG3761)
